CMP-3-deoxy-D-manno-octulosonate biosynthesis in endosymbiont of Escarpia spicata

Class: Nucleotide-sugar biosynthesis. Proteins placed by automatic annotation (unreviewed entries).

Sub-pathway: CMP-3-deoxy-D-manno-octulosonate from 3-deoxy-D-manno-octulosonate and CTP
Step 1 of 1: 3-deoxy-manno-octulosonate cytidylyltransferase (EC 2.7.7.38). Genes: kdsB (DIZ78_08975, A0A370DPI7)
  3-deoxy-alpha-D-manno-oct-2-ulosonate + CTP = CMP-3-deoxy-beta-D-manno-octulosonate + diphosphate [RHEA:23448]
